# alpha-Linolenic acid metabolism - Natrinema halophilum
KEGG pathway haly00592
Organism: Natrinema halophilum (Prokaryotes > Archaea > Methanobacteriota > Natrinema)
Genes are placed on KEGG's reference pathway by orthology. The organism may not use every step.
Class: Metabolism > Lipid metabolism

[Reactions]
- 3-Oxo-OPC8-CoA => OPC6-CoA. OPC6-CoA + Acetyl-CoA <=> CoA + 3-Oxo-OPC8-CoA (R07891, EC 2.3.1.16). Catalysed by acetyl-CoA acyltransferase: HYG82_00515, HYG82_15405, HYG82_15555, HYG82_15630, HYG82_23090.
- 3-Oxo-OPC6-CoA => OPC4-CoA. OPC4-CoA + Acetyl-CoA <=> CoA + 3-Oxo-OPC6-CoA (R07895, EC 2.3.1.16). Catalysed by acetyl-CoA acyltransferase: HYG82_00515, HYG82_15405, HYG82_15555, HYG82_15630, HYG82_23090.
- 3-Oxo-OPC4-CoA => (+)-7-Isojasmonic acid CoA. (+)-7-Isojasmonic acid CoA + Acetyl-CoA <=> CoA + 3-Oxo-OPC4-CoA (R07899, EC 2.3.1.16). Catalysed by acetyl-CoA acyltransferase: HYG82_00515, HYG82_15405, HYG82_15555, HYG82_15630, HYG82_23090.
